L-cysteine biosynthesis in Streptomyces ferrugineus

Class: Amino-acid biosynthesis. Proteins placed by automatic annotation (unreviewed entries).

Sub-pathway: L-cysteine from L-homocysteine and L-serine
Step 1 of 2: cystathionine beta-synthase (EC 4.2.1.22). Genes: IM697_05565 (A0A7M2SNF0)
  L-homocysteine + L-serine = L,L-cystathionine + H2O [RHEA:10112]
